IMP biosynthesis via de novo pathway in Halopseudomonas pachastrellae

Class: Purine metabolism. Proteins placed by automatic annotation (unreviewed entries).

Sub-pathway: IMP from 5-formamido-1-(5-phospho-D-ribosyl)imidazole-4-carboxamide
Step 1 of 1: IMP cyclohydrolase (EC 3.5.4.10); phosphoribosylaminoimidazolecarboxamide formyltransferase (EC 2.1.2.3). Genes: purH (BXT89_00985, A0A1S8DMM0)
  IMP + H2O = 5-formamido-1-(5-phospho-D-ribosyl)imidazole-4-carboxamide [RHEA:18445]
  (6R)-10-formyltetrahydrofolate + 5-amino-1-(5-phospho-beta-D-ribosyl)imidazole-4-carboxamide = 5-formamido-1-(5-phospho-D-ribosyl)imidazole-4-carboxamide + (6S)-5,6,7,8-tetrahydrofolate [RHEA:22192]

Sub-pathway: N(1)-(5-phospho-D-ribosyl)glycinamide from 5-phospho-alpha-D-ribose 1-diphosphate
Step 1 of 2: amidophosphoribosyltransferase (EC 2.4.2.14). Genes: purF (BXT89_13305, A0A1S8DFZ7)
  5-phospho-beta-D-ribosylamine + L-glutamate + diphosphate = 5-phospho-alpha-D-ribose 1-diphosphate + L-glutamine + H2O [RHEA:14905]
Step 2 of 2: phosphoribosylamine--glycine ligase (EC 6.3.4.13). Genes: purD (BXT89_00990, A0A1S8DKG1)
  5-phospho-beta-D-ribosylamine + glycine + ATP = N(1)-(5-phospho-beta-D-ribosyl)glycinamide + ADP + phosphate + H(+) [RHEA:17453]

Sub-pathway: N(2)-formyl-N(1)-(5-phospho-D-ribosyl)glycinamide from N(1)-(5-phospho-D-ribosyl)glycinamide (10-formyl THF route)
Step 1 of 1: phosphoribosylglycinamide formyltransferase 1 (EC 2.1.2.2). Genes: purN (BXT89_11320, A0A1S8DEG2)
  N(1)-(5-phospho-beta-D-ribosyl)glycinamide + (6R)-10-formyltetrahydrofolate = N(2)-formyl-N(1)-(5-phospho-beta-D-ribosyl)glycinamide + (6S)-5,6,7,8-tetrahydrofolate + H(+) [RHEA:15053]

Sub-pathway: N(2)-formyl-N(1)-(5-phospho-D-ribosyl)glycinamide from N(1)-(5-phospho-D-ribosyl)glycinamide (formate route)
Step 1 of 1: phosphoribosylglycinamide formyltransferase 2 (EC 6.3.1.21). Genes: purT (BXT89_12310, A0A1S8DFX1)
  N(1)-(5-phospho-beta-D-ribosyl)glycinamide + formate + ATP = N(2)-formyl-N(1)-(5-phospho-beta-D-ribosyl)glycinamide + ADP + phosphate + H(+) [RHEA:24829]

Sub-pathway: 5-amino-1-(5-phospho-D-ribosyl)imidazole from N(2)-formyl-N(1)-(5-phospho-D-ribosyl)glycinamide
Step 1 of 2: phosphoribosylformylglycinamidine synthase (EC 6.3.5.3). Genes: purL (BXT89_17110, A0A1S8DAZ1)
  N(2)-formyl-N(1)-(5-phospho-beta-D-ribosyl)glycinamide + L-glutamine + ATP + H2O = 2-formamido-N(1)-(5-O-phospho-beta-D-ribosyl)acetamidine + L-glutamate + ADP + phosphate + H(+) [RHEA:17129]
Step 2 of 2: phosphoribosylformylglycinamidine cyclo-ligase (EC 6.3.3.1). Genes: purM (BXT89_11315, A0A1S8DEG9)
  2-formamido-N(1)-(5-O-phospho-beta-D-ribosyl)acetamidine + ATP = 5-amino-1-(5-phospho-beta-D-ribosyl)imidazole + ADP + phosphate + H(+) [RHEA:23032]

Sub-pathway: 5-amino-1-(5-phospho-D-ribosyl)imidazole-4-carboxylate from 5-amino-1-(5-phospho-D-ribosyl)imidazole (N5-CAIR route)
Step 1 of 2: 5-(carboxyamino)imidazole ribonucleotide synthase (EC 6.3.4.18). Genes: purK (BXT89_17690, A0A1S8DAM6)
  5-amino-1-(5-phospho-beta-D-ribosyl)imidazole + hydrogencarbonate + ATP = 5-carboxyamino-1-(5-phospho-D-ribosyl)imidazole + ADP + phosphate + 2 H(+) [RHEA:19317]
Step 2 of 2: 5-(carboxyamino)imidazole ribonucleotide mutase (EC 5.4.99.18). Genes: purE (BXT89_17695, A0A1S8DCY1)
  5-carboxyamino-1-(5-phospho-D-ribosyl)imidazole + H(+) = 5-amino-1-(5-phospho-D-ribosyl)imidazole-4-carboxylate [RHEA:13193]

Sub-pathway: 5-amino-1-(5-phospho-D-ribosyl)imidazole-4-carboxamide from 5-amino-1-(5-phospho-D-ribosyl)imidazole-4-carboxylate
Step 1 of 2: phosphoribosylaminoimidazolesuccinocarboxamide synthase (EC 6.3.2.6). Genes: purC (BXT89_11110, A0A1S8DFW3)
  5-amino-1-(5-phospho-D-ribosyl)imidazole-4-carboxylate + L-aspartate + ATP = (2S)-2-[5-amino-1-(5-phospho-beta-D-ribosyl)imidazole-4-carboxamido]succinate + ADP + phosphate + 2 H(+) [RHEA:22628]
Step 2 of 2: adenylosuccinate lyase (EC 4.3.2.2). Genes: BXT89_04630 (A0A1S8DJE7)
  N(6)-(1,2-dicarboxyethyl)-AMP = fumarate + AMP [RHEA:16853]
  (2S)-2-[5-amino-1-(5-phospho-beta-D-ribosyl)imidazole-4-carboxamido]succinate = 5-amino-1-(5-phospho-beta-D-ribosyl)imidazole-4-carboxamide + fumarate [RHEA:23920]

Sub-pathway: formate from 10-formyl-5,6,7,8-tetrahydrofolate
Step 1 of 1: formyltetrahydrofolate deformylase (EC 3.5.1.10). Genes: purU (BXT89_09185, A0A1S8DF65)
  (6R)-10-formyltetrahydrofolate + H2O = (6S)-5,6,7,8-tetrahydrofolate + formate + H(+) [RHEA:19833]
